GDP-alpha-D-mannose biosynthesis in Bos grunniens

Class: Nucleotide-sugar biosynthesis. Proteins placed by automatic annotation (unreviewed entries).

Sub-pathway: alpha-D-mannose 1-phosphate from D-fructose 6-phosphate
Step 1 of 2: mannose-6-phosphate isomerase (EC 5.3.1.8). Genes: MPI (A0A8B9YP15)
  D-mannose 6-phosphate = D-fructose 6-phosphate [RHEA:12356]
Step 2 of 2: phosphomannomutase (EC 5.4.2.8). Genes: ENSBGRG00000007132.1 (A0A8B9WSK3), ENSBGRG00000007406.1 (A0A8B9WSZ2), PMM1 (A0A8B9WYD8), ENSBGRG00000020442.1 (A0A8C0AHJ0)
  alpha-D-mannose 1-phosphate = D-mannose 6-phosphate [RHEA:11140]

Not placed at a step:
Other members. Genes: GMPPB (A0A8B9YHR1)
